Pyrimidine metabolism in Gardnerella kenyensis
Subsystem of 2026100.4 (emmamglass/bacterialvaginosis_interactions), a genome-scale metabolic model of Gardnerella kenyensis. It holds 32 reactions and 36 genes.
The model file names no subsystems; reactions are grouped by the subsystem or pathway that their identifiers have in BiGG, VMH, KEGG or MetaCyc, so a group may be only a fragment of its pathway.
Identifiers like gva:HMPREF0424_0921 are KEGG genes, often of other species, which seem to stand in for this genome's matching genes.

- PPi + Orotidylic acid + H+ ⇌ PRPP + Orotate in the cytosol. OPRT (EC 2.4.2.10), encoded by gva:HMPREF0424_0921 or bang:BBAG_0084.
- Uracil + PRPP → PPi + H+ + UMP in the cytosol. UMP diphosphorylase (EC 2.4.2.9), encoded by gva:HMPREF0424_0079.
- UMP + H2O → Uridine + Phosphate in the cytosol. Rxnqt-4150 (EC 3.1.3.5), encoded by bih:BIP78_1623.
- ATP + H+ + UMP ⇌ ADP + UDP in the cytosol. Ump Kinase (EC 2.7.4.14, 2.7.4.22, 2.7.4.4), encoded by gvg:HMPREF0421_20809 or oek:FFI11_013145.
- Chinone + S-Dihydroorotate ⇌ Quinol + Orotate in the cytosol. (S)-dihydroorotate:quinone oxidoreductase (EC 1.3.5.2), encoded by gva:HMPREF0424_0305.
- NAD + S-Dihydroorotate ⇌ NADH + H+ + Orotate in the cytosol. (S)-Dihydroorotate:Nad+ Oxidoreductase (EC 1.3.1.14, 1.3.3.2), encoded by gva:HMPREF0424_0923 or tsu:Tresu_2513.
- dCTP + H2O + H+ ⇌ dUTP + NH3 in the cytosol. Dctp Deaminase (EC 3.5.4.13), encoded by gva:HMPREF0424_1348.
- H2O + dUTP → PPi + 2 H+ + dUMP in the cytosol. Dutp Pyrophosphatase (EC 3.6.1.19, 3.6.1.23), encoded by cst:CLOST_0588 or gva:HMPREF0424_0340 or gva:HMPREF0424_0703.
- dUMP + H2O → Deoxyuridine + Phosphate in the cytosol. 5'-Nucleotidase (Dump) (EC 3.1.3.5), encoded by bih:BIP78_1623.
- 5-10-Methylenetetrahydrofolate + dUMP → dTMP + Dihydrofolate in the cytosol. 5,10-Methylenetetrahydrofolate:dUMP C-methyltransferase (EC 2.1.1.45), encoded by gva:HMPREF0424_0404.
- dTMP + H2O → Thymidine + Phosphate in the cytosol. 5'-nucleotidase (dTMP) (EC 3.1.3.35, 3.1.3.5), encoded by bih:BIP78_1623.
- ATP + H+ + dTMP ⇌ dTDP + ADP in the cytosol. Thymidylate Kinase (EC 2.7.4.12, 2.7.4.13, 2.7.4.9), encoded by gva:HMPREF0424_1272.
- ATP + dTDP ⇌ TTP + ADP in the cytosol. Atp:Dtdp Phosphotransferase (EC 2.7.4.6), no gene assigned.
- ATP + H+ + dUMP ⇌ ADP + dUDP in the cytosol. ATP:dUMP phosphotransferase (EC 2.7.4.4, 2.7.4.9), encoded by gva:HMPREF0424_1272.
- trdrd + UDP ⇌ dUDP + trdox + H2O in the cytosol. 2'-Deoxyuridine 5'-diphosphate:oxidized-thioredoxin (EC 1.17.4.1), encoded by jpo:G7058_09485 or gvg:HMPREF0421_21333 or gvg:HMPREF0421_21332 or naa:Nps_03390 or gva:HMPREF0424_0177.
- ATP + dUDP ⇌ ADP + dUTP in the cytosol. Atp:Dudp Phosphotransferase (EC 2.7.4.6), no gene assigned.
- CDP + trdrd ⇌ dCDP + H2O + trdox in the cytosol. 2'-Deoxycytidine diphosphate:oxidized-thioredoxin 2'-oxidoreductase (EC 1.17.4.1), encoded by jpo:G7058_09485 or gvg:HMPREF0421_21333 or gvg:HMPREF0421_21332 or naa:Nps_03390 or gva:HMPREF0424_0177.
- ATP + H+ + dCMP ⇌ ADP + dCDP in the cytosol. Cytidylate Kinase (EC 2.7.4.14, 2.7.4.25), encoded by oek:FFI11_013145.
- NADPH + H+ + trdox ⇌ NADP + trdrd in the cytosol. Thioredoxin Reductase (Nadph) (EC 1.6.4.5, 1.8.1.9), encoded by myv:G155_14230 or ffa:FFWV33_10370 or gva:HMPREF0424_0054 or lbm:DS830_04655.
- dCMP + H2O → Deoxycytidine + Phosphate in the cytosol. 5'-Nucleotidase (Dcmp) (EC 3.1.3.-, 3.1.3.5), encoded by bih:BIP78_1623.
- H2O + CMP → Cytidine + Phosphate in the cytosol. Cytidine-5'-Monophosphate Phosphohydrolase (EC 3.1.3.5, 3.1.3.91), encoded by bih:BIP78_1623.
- Pseudouridine + ATP ⇌ Pseudouridine 5'-phosphate + ADP + H+ in the cytosol. ATP:pseudouridine 5'-phosphotransferase (EC 2.7.1.83), encoded by gva:HMPREF0424_0317.
- UppppU + H2O → UTP + H+ + UMP in the cytosol. P1,P4-Bis(5'-Uridyl)-Tetraphosphate Uridylohydrolase (EC 3.6.1.17), encoded by pas:Pars_2202 or tth:TT_C1859.
- CTP + H2O + H+ ⇌ NH3 + UTP in the cytosol. CTP aminohydrolase (EC 3.5.4.13), encoded by gva:HMPREF0424_1348.
- H2O + ATP + L-Glutamine + UTP → ADP + Phosphate + L-Glutamate + CTP + 2 H+ in the cytosol. CTP synthase (EC 6.3.4.2), encoded by gva:HMPREF0424_0382.
- ATP + NH3 + UTP → ADP + Phosphate + CTP + 2 H+ in the cytosol. Utp:Ammonia Ligase (Adp-Forming) (EC 6.3.4.2), encoded by gva:HMPREF0424_0382.
- H2O + 2 ATP + L-Glutamine + H2CO3 → Carbamoylphosphate + 2 ADP + Phosphate + L-Glutamate + 2 H+ in the cytosol. CARBPSYN-RXN (EC 6.3.5.5), encoded by gva:HMPREF0424_0918 or haxi:HAALTHF_04080n or gva:HMPREF0424_0917.
- L-Aspartate + Carbamoylphosphate → Phosphate + H+ + N-Carbamoyl-L-aspartate in the cytosol. ASPCARBTRANS-RXN (EC 2.1.3.2), encoded by gva:HMPREF0424_0927.
- N-Carbamoyl-L-aspartate + H+ ⇌ S-Dihydroorotate + H2O in the cytosol. Dihydroorotase (EC 3.5.2.3), encoded by gva:HMPREF0424_0926.
- H2O + CMP ⇌ Cytosine + alpha-D-Ribose 5-phosphate in the cytosol. Cytidine-5'-Monophosphate Phosphoribohydrolase (EC 3.2.2.10), encoded by xpo:XPG1_2741.
- ATP + CMP + H+ ⇌ ADP + CDP in the cytosol. Cytidylate Kinase (EC 2.7.4.14, 2.7.4.25), encoded by oek:FFI11_013145.
- H+ + Orotidylic acid → CO2 + UMP in the cytosol. ODCase (EC 4.1.1.23), encoded by gva:HMPREF0424_0925 or gva:HMPREF0424_0916.